EMBL GEMs Salinicoccus carnicancri Crm: Folate Metabolism
Organism: Salinicoccus carnicancri Crm
8 reactions and 8 genes.
The model file names no subsystems; reactions are grouped by the subsystem or pathway that their identifiers have in BiGG, VMH, KEGG or MetaCyc, so a group may be only a fragment of its pathway.

1. Dihydrofolate reductase
   7,8-Dihydrofolate + Nicotinamide adenine dinucleotide phosphate <-> Nicotinamide adenine dinucleotide phosphate - reduced + Folate  (cytosol)
   Genes: WP_017549478.1

2. Formate-tetrahydrofolate ligase, EC 6.3.4.3
   ATP + Formate + 5,6,7,8-Tetrahydrofolate -> 10-Formyltetrahydrofolate + ADP + Phosphate  (cytosol)
   Genes: WP_017548371.1

3. Methenyltetrahydrofolate cyclohydrolase, EC 3.5.4.9
   H2O + 5,10-Methenyltetrahydrofolate <-> 10-Formyltetrahydrofolate + H+  (cytosol)
   Genes: WP_017549155.1 or WP_017549360.1

4. Glycolaldehyde dehydrogenase, EC 1.2.1.21
   Glycolaldehyde + H2O + Nicotinamide adenine dinucleotide -> Glycolate + 2 H+ + Nicotinamide adenine dinucleotide - reduced  (cytosol)
   Genes: WP_017549143.1 or WP_017549818.1

5. 2-amino-4-hydroxy-6-hydroxymethyldihydropteridine diphosphokinase
   ATP + 2 Amino 4 hydroxy 6 hydroxymethyl 7 8 dihydropteridine -> AMP + H+ + 2 Amino 4 hydroxy 6 hydroxymethyl 7 8 dihydropteridine diphosphate  (cytosol)
   Genes: WP_017550036.1

6. Dihydropteroate synthase, EC 2.5.1.15
   4-Aminobenzoate + 2 Amino 4 hydroxy 6 hydroxymethyl 7 8 dihydropteridine diphosphate -> Dihydropteroate + Diphosphate  (cytosol)

7. Methylenetetrahydrofolate dehydrogenase (NADP), EC 1.5.1.5
   5,10-Methylenetetrahydrofolate + Nicotinamide adenine dinucleotide phosphate <-> 5,10-Methenyltetrahydrofolate + Nicotinamide adenine dinucleotide phosphate - reduced  (cytosol)
   Genes: WP_017548371.1 or WP_017549360.1

8. 5 10 methylenetetrahydrofolatereductase  NADPH, EC 1.5.1.20
   2 H+ + 5,10-Methylenetetrahydrofolate + Nicotinamide adenine dinucleotide phosphate - reduced -> 5-Methyltetrahydrofolate + Nicotinamide adenine dinucleotide phosphate  (cytosol)
   Genes: WP_017548601.1

Genes: WP_017549478.1, WP_017548371.1, WP_017549143.1, WP_017549818.1, WP_017550036.1, WP_017549155.1, WP_017549360.1, WP_017548601.1